Organism: Roseococcus suduntuyensis. Proteins placed by automatic annotation (unreviewed entries).

Sub-pathway: glycine from L-serine
Step 1 of 1: glycine hydroxymethyltransferase (EC 2.1.2.1). Genes: glyA (GGQ83_001787, A0A840ADC4)
  (6R)-5,10-methylene-5,6,7,8-tetrahydrofolate + glycine + H2O = (6S)-5,6,7,8-tetrahydrofolate + L-serine [RHEA:15481]

Pathway: glycine biosynthesis (amino-acid biosynthesis) in Roseococcus suduntuyensis.
